Menaquinone biosynthesis in Neodrepanis coruscans

Class: Quinol/quinone metabolism. Proteins placed by automatic annotation (unreviewed entries).

Member: 4-hydroxybenzoate polyprenyltransferase (EC 2.5.1.39). Genes: Ubiad1 (NEOCOR_R05035, A0A7L2RMW6)
  menadiol + (2E,6E,10E)-geranylgeranyl diphosphate = menaquinol-4 + diphosphate [RHEA:74083]
  all-trans-decaprenyl diphosphate + 4-hydroxybenzoate = 4-hydroxy-3-(all-trans-decaprenyl)benzoate + diphosphate [RHEA:44564]
